EMBL GEMs Vibrio anguillarum 775: Transport
Organism: Vibrio anguillarum 775
81 reactions and 102 genes.
The model file names no subsystems; reactions are grouped by the subsystem or pathway that their identifiers have in BiGG, VMH, KEGG or MetaCyc, so a group may be only a fragment of its pathway.

1. 2 Phosphoglycolate transport inout via proton symport (2PGLYCt6)
   H+ [extracellular space] + 2-Phosphoglycolate [extracellular space] ⇌ 2-Phosphoglycolate [cytosol] + H+ [cytosol]

2. 4-hydroxy-L-threonine transport (4HTHRtex)
   4-Hydroxy-L-threonine [extracellular space] ⇌ 4-Hydroxy-L-threonine [periplasm]
   Genes: WP_013856739.1 or WP_013857626.1 or WP_013868097.1

3. N-Acetyl-D-glucosamine transport via PEP:Pyr PTS (ACGApts)
   Phosphoenolpyruvate [cytosol] + N-Acetyl-D-glucosamine [extracellular space] → N-Acetyl-D-glucosamine 6-phosphate [cytosol] + Pyruvate [cytosol]
   Genes: crr and ptsG and ptsI and DD616_RS13630

4. Adenosine transport in via proton symport (ADNt2)
   Adenosine [extracellular space] + H+ [extracellular space] → Adenosine [cytosol] + H+ [cytosol]
   Genes: DD616_RS07825

5. L-arabinose transport via ABC system (ARBabc), EC 3.6.3.17
   ATP [cytosol] + H2O [cytosol] + L-Arabinose [extracellular space] → ADP [cytosol] + L-Arabinose [cytosol] + H+ [cytosol] + Phosphate [cytosol]
   Genes: (araH and araG and WP_013855629.1) or (WP_013868153.1 and WP_013868154.1 and WP_013868155.1)

6. L aspartate reversible transport via proton symport (ASPt2r)
   L-Aspartate [extracellular space] + H+ [extracellular space] ⇌ L-Aspartate [cytosol] + H+ [cytosol]
   Genes: DD616_RS03555

7. Butanesulfonate transport via ABC system (BUTSabc)
   ATP [cytosol] + H2O [cytosol] + Butanesulfonate [extracellular space] → ADP [cytosol] + H+ [cytosol] + Phosphate [cytosol] + Butanesulfonate [cytosol]

8. Cadmium transport out via ABC system (CD2abc1), EC 3.6.3.46
   ATP [cytosol] + Cadmium [cytosol] + H2O [cytosol] → ADP [cytosol] + H+ [cytosol] + Phosphate [cytosol] + Cadmium [extracellular space]

9. Citrate transport in via Mn complex (CITt11)
   Citrate [extracellular space] + H+ [extracellular space] + Mn2+ [extracellular space] → Citrate [cytosol] + H+ [cytosol] + Mn2+ [cytosol]

10. L-carnitine transport via ABC system (CRNabc)
   ATP [cytosol] + H2O [cytosol] + L-Carnitine [extracellular space] → ADP [cytosol] + L-Carnitine [cytosol] + H+ [cytosol] + Phosphate [cytosol]

11. Copper transport via ABC system (Cuabc), EC 3.6.3.4
   ATP [cytosol] + H2O [cytosol] + Cu2+ [extracellular space] → ADP [cytosol] + Cu2+ [cytosol] + H+ [cytosol] + Phosphate [cytosol]

12. Cytidine transport in via proton symport (CYTDt2)
   Cytidine [extracellular space] + H+ [extracellular space] → Cytidine [cytosol] + H+ [cytosol]
   Genes: DD616_RS07825

13. Dextrin transport in via proton symport (DEXTRINt2)
   H+ [extracellular space] + Dextrin [extracellular space] → H+ [cytosol] + Dextrin [cytosol]

14. Iron (II) transport via ABC system (FE2abc)
   ATP [cytosol] + H2O [cytosol] + Fe2+ [extracellular space] → ADP [cytosol] + Fe2+ [cytosol] + H+ [cytosol] + Phosphate [cytosol]
   Genes: WP_013856357.1

15. D-fructose transport via PEP:Pyr PTS (FRUpts)
   Phosphoenolpyruvate [cytosol] + D-Fructose [extracellular space] → D-Fructose 1-phosphate [cytosol] + Pyruvate [cytosol]
   Genes: ptsN or WP_013856972.1 or (WP_013857593.1 and WP_013868483.1) or (ptsI and WP_013868483.1 and WP_013868485.1 and DD616_RS13630)

16. Fumarate reversible transport via symport (FUMt2r)
   Fumarate [extracellular space] + H+ [extracellular space] ⇌ Fumarate [cytosol] + H+ [cytosol]
   Genes: DD616_RS03555

17. Glucose-6-phosphate transport via phosphate antiport (G6Pt6_2)
   2 Phosphate [cytosol] + D-Glucose 6-phosphate [extracellular space] → D-Glucose 6-phosphate [cytosol] + 2 Phosphate [extracellular space]
   Genes: WP_013868016.1

18. D-galactose transport via ABC system (GALabc), EC 3.6.3.17
   ATP [cytosol] + H2O [cytosol] + D-Galactose [extracellular space] → ADP [cytosol] + D-Galactose [cytosol] + H+ [cytosol] + Phosphate [cytosol]
   Genes: mglC and mglA and mglB

19. D-gluconate transport via proton symport, reversible (GLCNt2r)
   D-Gluconate [extracellular space] + H+ [extracellular space] ⇌ D-Gluconate [cytosol] + H+ [cytosol]
   Genes: DD616_RS09710

20. D-glucose transport via PEP:Pyr PTS (GLCpts)
   Phosphoenolpyruvate [cytosol] + D-Glucose [extracellular space] → D-Glucose 6-phosphate [cytosol] + Pyruvate [cytosol]
   Genes: crr and ptsG and ptsI and DD616_RS13630

21. D-glucuronate transport via proton symport, reversible (GLCURt2r)
   D-Glucuronate [extracellular space] + H+ [extracellular space] ⇌ D-Glucuronate [cytosol] + H+ [cytosol]

22. L-glutamate transport via ABC system (GLUabc), EC 3.6.3.21
   ATP [cytosol] + H2O [cytosol] + L-Glutamate [extracellular space] → ADP [cytosol] + L-Glutamate [cytosol] + H+ [cytosol] + Phosphate [cytosol]
   Genes: WP_013868089.1 and DD616_RS02410

23. L glutamate transport via proton symport  reversible (GLUt2r)
   L-Glutamate [extracellular space] + H+ [extracellular space] ⇌ L-Glutamate [cytosol] + H+ [cytosol]
   Genes: WP_026028168.1 or DD616_RS03555 or WP_038148379.1

24. Na+/glutamate symport (GLUt4)
   L-Glutamate [extracellular space] + Sodium [extracellular space] → L-Glutamate [cytosol] + Sodium [cytosol]
   Genes: WP_026028168.1 or DD616_RS10550 or DD616_RS03555 or WP_038148379.1

25. Glycerol 3 phosphate transport in via proton symport (GLY3Pt2)
   Glycerol 3-phosphate [extracellular space] + H+ [extracellular space] → Glycerol 3-phosphate [cytosol] + H+ [cytosol]
   Genes: WP_013856875.1

26. Glycine transport via ABC system (GLYabcpp)
   ATP [cytosol] + H2O [cytosol] + Glycine [periplasm] → ADP [cytosol] + Glycine [cytosol] + H+ [cytosol] + Phosphate [cytosol]
   Genes: WP_013856931.1 and DD616_RS11785 and DD616_RS11770 and WP_040122969.1

27. Glycine betaine transport via proton symport, reversible (GLYBt2r)
   Glycine betaine [extracellular space] + H+ [extracellular space] ⇌ Glycine betaine [cytosol] + H+ [cytosol]
   Genes: DD616_RS10980 or WP_013857201.1

28. Glycerol-3-phosphate : phosphate antiporter (GLYC3Pt6)
   Phosphate [cytosol] + Glycerol 3-phosphate [extracellular space] → Glycerol 3-phosphate [cytosol] + Phosphate [extracellular space]
   Genes: WP_013868019.1 or glpT

29. Hexadecanoate transport via proton symport (HDCAt2)
   H+ [extracellular space] + Hexadecanoate (n-C16:0) [extracellular space] → H+ [cytosol] + Hexadecanoate (n-C16:0) [cytosol]
   Genes: WP_013857249.1

30. Hexadecanoate transport via proton symport (HDCAt2pp)
   H+ [periplasm] + Hexadecanoate (n-C16:0) [periplasm] → H+ [cytosol] + Hexadecanoate (n-C16:0) [cytosol]
   Genes: WP_013855781.1 or WP_013857249.1

31. Mercury transport (HGt)
   Hg2+ [extracellular space] ⇌ Hg2+ [cytosol]

32. Hydroquinone transport inout via proton symport (HQNt6)
   H+ [extracellular space] + Hydroquinone [extracellular space] ⇌ H+ [cytosol] + Hydroquinone [cytosol]

33. L isoleucine reversible transport via proton symport (ILEt2r)
   H+ [extracellular space] + L-Isoleucine [extracellular space] ⇌ H+ [cytosol] + L-Isoleucine [cytosol]
   Genes: brnQ

34. Inositol transport in via proton symport (INSTt2)
   H+ [extracellular space] + Myo-Inositol [extracellular space] ⇌ H+ [cytosol] + Myo-Inositol [cytosol]

35. Potassium transport via uniport (facilitated diffusion) (Kt1)
   Potassium [extracellular space] → Potassium [cytosol]
   Genes: DD616_RS10830

36. L leucine reversible transport via proton symport (LEUt2r)
   H+ [extracellular space] + L-Leucine [extracellular space] ⇌ H+ [cytosol] + L-Leucine [cytosol]
   Genes: brnQ

37. L-leucine transport in via sodium symport (LEUt4rpp)
   L-Leucine [periplasm] + Sodium [periplasm] ⇌ L-Leucine [cytosol] + Sodium [cytosol]
   Genes: brnQ

38. L lysine transport out via proton antiport reversible (LYSt3r)
   L-Lysine [cytosol] + H+ [extracellular space] → H+ [cytosol] + L-Lysine [extracellular space]
   Genes: DD616_RS02860

39. Malate HNa lactate antiporter (MALt10)
   L-Lactate [cytosol] + Sodium [cytosol] + 2 H+ [extracellular space] + L-Malate [extracellular space] → 2 H+ [cytosol] + L-Malate [cytosol] + L-Lactate [extracellular space] + Sodium [extracellular space]
   Genes: WP_013856395.1

40. L malate reversible transport via proton symport (MALt2r)
   H+ [extracellular space] + L-Malate [extracellular space] ⇌ H+ [cytosol] + L-Malate [cytosol]
   Genes: DD616_RS03555

41. D-mannose transport via PEP:Pyr PTS (MANpts)
   Phosphoenolpyruvate [cytosol] + D-Mannose [extracellular space] → D-Mannose 6-phosphate [cytosol] + Pyruvate [cytosol]
   Genes: WP_013856972.1

42. Mannotetraose transport via ABC transporter (MANTTRabc)
   ATP [cytosol] + H2O [cytosol] + Mannotetraose [extracellular space] → ADP [cytosol] + H+ [cytosol] + Phosphate [cytosol] + Mannotetraose [cytosol]

43. Magnesium transport in/out via permease (no H+) (MGt5)
   Magnesium [extracellular space] → Magnesium [cytosol]
   Genes: WP_013856143.1 or WP_013857897.1

44. Mannitol transport via PEP:Pyr PTS (MNLpts)
   Phosphoenolpyruvate [cytosol] + D-Mannitol [extracellular space] → D-Mannitol 1-phosphate [cytosol] + Pyruvate [cytosol]
   Genes: ptsI and WP_013868253.1 and DD616_RS13630

45. NADH: quinone oxidoreductas, NQR-type (NADHNQR)
   4 H+ [cytosol] + Sodium [cytosol] + NADH [cytosol] + Ubiquinone-8 [cytosol] → NAD+ [cytosol] + Ubiquinol-8 [cytosol] + 3 H+ [periplasm] + Sodium [periplasm]
   Genes: DD616_RS08070 and WP_013856173.1 and DD616_RS08080 and nqrE and nqrF and DD616_RS08065

46. Sodium proton antiporter (H:NA is 2) (NAt3_2)
   Sodium [cytosol] + 2 H+ [extracellular space] → 2 H+ [cytosol] + Sodium [extracellular space]
   Genes: WP_013857288.1

47. Ammonia ireversible transport (periplasm) (NH4tpp_1)
   H+ [periplasm] + Ammonium [periplasm] → H+ [cytosol] + Ammonium [cytosol]
   Genes: WP_029189899.1

48. Nickel transport via ABC system (NIabc), EC 3.6.3.24
   ATP [cytosol] + H2O [cytosol] + Nickel [extracellular space] → ADP [cytosol] + H+ [cytosol] + Nickel [cytosol] + Phosphate [cytosol]

49. O-antigen unit (O5) translocase (OAO5t3pp)
   H+ [periplasm] + Undecaprenyl diphosphate galactose-rhamnose-mannose-abequose-acetyl [cytosol] → H+ [cytosol] + Undecaprenyl diphosphate galactose-rhamnose-mannose-abequose-acetyl [periplasm]

50. O-antigen unit (O5) translocase (OAO5t3ex)
   Undecaprenyl diphosphate galactose-rhamnose-mannose-abequose-acetyl [periplasm] → Undecaprenyl diphosphate galactose-rhamnose-mannose-abequose-acetyl [extracellular space]

51. Octadecanoate transport via proton symport (OCDCAt2)
   H+ [extracellular space] + Octadecanoate (n-C18:0) [extracellular space] → H+ [cytosol] + Octadecanoate (n-C18:0) [cytosol]
   Genes: WP_013857249.1

52. Octadecanoate transport via proton symport (OCDCAt2pp)
   H+ [periplasm] + Octadecanoate (n-C18:0) [periplasm] → H+ [cytosol] + Octadecanoate (n-C18:0) [cytosol]
   Genes: WP_013856383.1

53. Octadecenoate transport via proton symport (OCDCEAt2pp)
   H+ [periplasm] + Octadecenoate (n-C18:1) [periplasm] → H+ [cytosol] + Octadecenoate (n-C18:1) [cytosol]
   Genes: WP_013856383.1

54. Phosphate transport via ABC system (PIabc), EC 3.6.3.27
   ATP [cytosol] + H2O [cytosol] + Phosphate [extracellular space] → ADP [cytosol] + H+ [cytosol] + 2 Phosphate [cytosol]
   Genes: pstB or (pstB and WP_013868114.1 and DD616_RS01850 and WP_029189974.1)

55. Phosphate transport in/out via three Na+ symporter (PIt7)
   3 Sodium [extracellular space] + Phosphate [extracellular space] → 3 Sodium [cytosol] + Phosphate [cytosol]
   Genes: WP_013857563.1

56. L-proline transport via ABC system (PROabc)
   ATP [cytosol] + H2O [cytosol] + L-Proline [extracellular space] → ADP [cytosol] + H+ [cytosol] + Phosphate [cytosol] + L-Proline [cytosol]
   Genes: WP_013867972.1 and WP_013867973.1 and WP_013867974.1

57. Putrescine transport via ABC system (PTRCabc), EC 3.6.3.31
   ATP [cytosol] + H2O [cytosol] + Putrescine [extracellular space] → ADP [cytosol] + H+ [cytosol] + Phosphate [cytosol] + Putrescine [cytosol]
   Genes: DD616_RS11515 and potC and WP_013856884.1 and WP_013856885.1

58. Raffinose transport in via proton symport (RAFFINt2)
   H+ [extracellular space] + Raffinose [extracellular space] → H+ [cytosol] + Raffinose [cytosol]

59. D-ribose transport via ABC system (RIBabc), EC 3.6.3.17
   ATP [cytosol] + H2O [cytosol] + D-Ribose [extracellular space] → ADP [cytosol] + H+ [cytosol] + Phosphate [cytosol] + D-Ribose [cytosol]
   Genes: rbsB and WP_013868174.1 and rbsA and rbsD

60. Ferredoxin:NAD oxidoreductase ( 2 protons traslocation) (RNF)
   3 H+ [cytosol] + NAD+ [cytosol] + Ferredoxin (reduced form 4:2) [cytosol] → NADH [cytosol] + 2 H+ [extracellular space] + Ferredoxin (oxidized form 4:2) [cytosol]
   Genes: rsxA and DD616_RS13430 and rsxB and WP_013857281.1 and rsxD and WP_013857283.1

61. L serine reversible transport via proton symport (SERt2r)
   H+ [extracellular space] + L-Serine [extracellular space] ⇌ H+ [cytosol] + L-Serine [cytosol]
   Genes: WP_013868233.1

62. Sulfate transport in via proton symport (SO4t2)
   H+ [extracellular space] + Sulfate [extracellular space] → H+ [cytosol] + Sulfate [cytosol]
   Genes: DD616_RS01255 or WP_013868108.1

63. Spermidine transport via ABC system (SPMDabc), EC 3.6.3.31
   ATP [cytosol] + H2O [cytosol] + Spermidine [extracellular space] → ADP [cytosol] + H+ [cytosol] + Phosphate [cytosol] + Spermidine [cytosol]
   Genes: DD616_RS11515 and potC and WP_013856884.1 and WP_013856885.1

64. Sulfur diffusion (St)
   Sulfur [extracellular space] ⇌ Sulfur [cytosol]
   Genes: none (spontaneous)

65. Succinate efflux via proton symport (SUCCt2b)
   H+ [cytosol] + Succinate [cytosol] → H+ [extracellular space] + Succinate [extracellular space]
   Genes: WP_013868535.1

66. Sucrose transport via PEP:Pyr PTS (SUCpts)
   Phosphoenolpyruvate [cytosol] + Sucrose [extracellular space] → Pyruvate [cytosol] + Sucrose 6-phosphate [cytosol]
   Genes: WP_026028729.1

67. Sulfate transport via ABC system (SULabc), EC 3.6.3.25
   ATP [cytosol] + H2O [cytosol] + Sulfate [extracellular space] → ADP [cytosol] + H+ [cytosol] + Phosphate [cytosol] + Sulfate [cytosol]
   Genes: WP_049785469.1 or (WP_013857708.1 and WP_013857709.1 and WP_013857711.1 and WP_038148950.1) or (WP_013857133.1 and cysZ and WP_013857708.1 and WP_013857709.1 and WP_038148950.1)

68. Thiamine transport via ABC system (THMabc)
   ATP [cytosol] + H2O [cytosol] + Thiamin [extracellular space] → ADP [cytosol] + H+ [cytosol] + Phosphate [cytosol] + Thiamin [cytosol]
   Genes: WP_013855962.1 and thiQ and WP_029190031.1

69. Thymidine transport in via proton symport (THMDt2)
   H+ [extracellular space] + Thymidine [extracellular space] → H+ [cytosol] + Thymidine [cytosol]
   Genes: DD616_RS07825

70. L threonine reversible transport via proton symport (THRt2r)
   H+ [extracellular space] + L-Threonine [extracellular space] ⇌ H+ [cytosol] + L-Threonine [cytosol]
   Genes: WP_013857840.1

71. Trehalose transport via PEP:Pyr PTS (TREpts), EC 2.7.1.69
   Phosphoenolpyruvate [cytosol] + Trehalose [extracellular space] → Pyruvate [cytosol] + Alpha,alpha'-Trehalose 6-phosphate [cytosol]
   Genes: crr and ptsI and DD616_RS13630 and treB

72. Thiosulfate transport via ABC system (TSULabc), EC 3.6.3.25
   ATP [cytosol] + H2O [cytosol] + Thiosulfate [extracellular space] → ADP [cytosol] + H+ [cytosol] + Phosphate [cytosol] + Thiosulfate [cytosol]
   Genes: WP_049785469.1 or (WP_013857133.1 and WP_013857708.1 and WP_013857709.1 and WP_038148950.1) or (WP_013857708.1 and WP_013857709.1 and WP_013857711.1 and WP_038148950.1)

73. Tetradecanoate transport via proton symport (TTDCAt2)
   H+ [extracellular space] + Tetradecanoate (n-C14:0) [extracellular space] → H+ [cytosol] + Tetradecanoate (n-C14:0) [cytosol]
   Genes: WP_013857249.1

74. L tyrosine reversible transport via proton symport (TYRt2r)
   H+ [extracellular space] + L-Tyrosine [extracellular space] ⇌ H+ [cytosol] + L-Tyrosine [cytosol]
   Genes: WP_013867944.1

75. Uracil transport in via proton symport (URAt2)
   H+ [extracellular space] + Uracil [extracellular space] → H+ [cytosol] + Uracil [cytosol]
   Genes: DD616_RS08690

76. L valine reversible transport via proton symport (VALt2r)
   H+ [extracellular space] + L-Valine [extracellular space] ⇌ H+ [cytosol] + L-Valine [cytosol]
   Genes: brnQ

77. Xanthine transport in via proton symport (XANt2)
   H+ [extracellular space] + Xanthine [extracellular space] → H+ [cytosol] + Xanthine [cytosol]
   Genes: WP_013855409.1

78. Citrate transport in via Co complex (CITt13)
   Citrate [extracellular space] + Co2+ [extracellular space] + H+ [extracellular space] → Citrate [cytosol] + Co2+ [cytosol] + H+ [cytosol]

79. Cobalt (Co+2) transport via diffusion (extracellular to cytoplasm) (COBALTt5)
   Co2+ [cytosol] ⇌ Co2+ [extracellular space]

80. Formate transport in via proton symport (FORt2)
   Formate [extracellular space] + H+ [extracellular space] → Formate [cytosol] + H+ [cytosol]
   Genes: WP_026028023.1 or DD616_RS00760

81. Formate transport via diffusion (FORti)
   Formate [cytosol] → Formate [extracellular space]
   Genes: WP_026028023.1

Genes: WP_013856739.1, WP_013857626.1, WP_013868097.1, crr, ptsG, ptsI, DD616_RS13630, DD616_RS07825, araH, araG, WP_013855629.1, WP_013868153.1, WP_013868154.1, WP_013868155.1, DD616_RS03555, WP_013856357.1, WP_026028023.1, DD616_RS00760, ptsN, WP_013856972.1, WP_013857593.1, WP_013868483.1, WP_013868485.1, WP_013868016.1, mglC, mglA, mglB, DD616_RS09710, WP_013868089.1, DD616_RS02410, WP_026028168.1, WP_038148379.1, DD616_RS10550, WP_013856875.1, WP_013856931.1, DD616_RS11785, DD616_RS11770, WP_040122969.1, DD616_RS10980, WP_013857201.1, WP_013868019.1, glpT, WP_013857249.1, WP_013855781.1, brnQ, DD616_RS10830, DD616_RS02860, WP_013856395.1, WP_013856143.1, WP_013857897.1, WP_013868253.1, DD616_RS08070, WP_013856173.1, DD616_RS08080, nqrE, nqrF, DD616_RS08065, WP_013857288.1, WP_029189899.1, WP_013856383.1, pstB, WP_013868114.1, DD616_RS01850, WP_029189974.1, WP_013857563.1, WP_013867972.1, WP_013867973.1, WP_013867974.1, DD616_RS11515, potC, WP_013856884.1, WP_013856885.1, rbsB, WP_013868174.1, rbsA, rbsD, rsxA, DD616_RS13430, rsxB, WP_013857281.1, rsxD, WP_013857283.1, WP_013868233.1, DD616_RS01255, WP_013868108.1, WP_013868535.1, WP_026028729.1, WP_049785469.1, WP_013857708.1, WP_013857709.1, WP_013857711.1, WP_038148950.1, WP_013857133.1, cysZ, WP_013855962.1, thiQ, WP_029190031.1, WP_013857840.1, treB, WP_013867944.1, DD616_RS08690, WP_013855409.1